Pyridoxal 5'-phosphate salvage in Otariodibacter oris

Class: Cofactor metabolism. Proteins placed by automatic annotation (unreviewed entries).

Sub-pathway: pyridoxal 5'-phosphate from pyridoxal
Step 1 of 1: pyridoxal kinase (EC 2.7.1.35). Genes: pdxY (DES31_1583, A0A420XFM2)
  pyridoxal + ATP = pyridoxal 5'-phosphate + ADP + H(+) [RHEA:10224]
